# beta-Alanine metabolism - Poecilia formosa (Amazon molly)
KEGG pathway pfor00410
Organism: Poecilia formosa (Amazon molly) (Eukaryotes > Animals > Fishes > other Teleostei)
Projected from a reference pathway through KEGG orthologs, so not all of it need apply to this organism.
Class: Metabolism > Metabolism of other amino acids

[Pyrimidine degradation, uracil => beta-alanine, thymine => 3-aminoisobutanoate (module M00046, complete in this genome)]
1. Uracil <=> 5,6-Dihydrouracil. 5,6-Dihydrouracil + NADP+ <=> Uracil + NADPH + H+ (R00978, EC 1.3.1.2). Catalysed by dihydropyrimidine dehydrogenase (NADP+): dpydb (103146989).
2. 5,6-Dihydrouracil <=> 3-Ureidopropionate. 5,6-Dihydrouracil + H2O <=> 3-Ureidopropionate (R02269, EC 3.5.2.2). Catalysed by dihydropyrimidinase: dpys (103149805).
3. 3-Ureidopropionate <=> beta-Alanine. 3-Ureidopropionate + H2O <=> beta-Alanine + CO2 + Ammonia (R00905, EC 3.5.1.6). Catalysed by beta-ureidopropionase: upb1 (103152393).
4. New starting compound: Thymine => (R)-5,6-Dihydrothymine. (R)-5,6-Dihydrothymine + NADP+ <=> Thymine + NADPH + H+ (R01415, EC 1.3.1.2). Catalysed by dihydropyrimidine dehydrogenase (NADP+): dpydb.
5. (R)-5,6-Dihydrothymine => (R)-3-Ureidoisobutyrate. (R)-5,6-Dihydrothymine + H2O <=> (R)-3-Ureidoisobutyrate (R03055, EC 3.5.2.2). Catalysed by dihydropyrimidinase: dpys.
6. (R)-3-Ureidoisobutyrate => (R)-3-Amino-2-methylpropanoate. (R)-3-Ureidoisobutyrate + H2O <=> (R)-3-Amino-2-methylpropanoate + CO2 + Ammonia (R04666, EC 3.5.1.6). Catalysed by beta-ureidopropionase: upb1.

[Malonate semialdehyde pathway, propanoyl-CoA => acetyl-CoA (module M00013, partly present)]
1. Propanoyl-CoA <=> Propenoyl-CoA. Electron-transferring flavoprotein + Propanoyl-CoA <=> Reduced electron-transferring flavoprotein + Propenoyl-CoA (R04432, EC 1.3.8.1). Catalysed by butyryl-CoA dehydrogenase: acads (103156151). Alternatively: Propanoyl-CoA + Oxygen <=> Propenoyl-CoA + Hydrogen peroxide (R12356, EC 1.3.3.6). Catalysed by acyl-CoA oxidase: acox1 (103153199), acox3 (103148850).
2. Propenoyl-CoA <=> 3-Hydroxypropionyl-CoA. 3-Hydroxypropionyl-CoA <=> Propenoyl-CoA + H2O (R03045, EC 4.2.1.17). Catalysed by enoyl-CoA hydratase: echs1 (103134036); enoyl-CoA hydratase / 3-hydroxyacyl-CoA dehydrogenase / 3,2-trans-enoyl-CoA isomerase: ehhadh (103150606); enoyl-CoA hydratase / long-chain 3-hydroxyacyl-CoA dehydrogenase: hadhab (103148343).
3. 3-Hydroxypropionyl-CoA <=> 3-Hydroxypropanoate. 3-Hydroxypropanoate + CoA <=> 3-Hydroxypropionyl-CoA + H2O (R03158, EC 3.1.2.4). Catalysed by 3-hydroxyisobutyryl-CoA hydrolase: hibch (103138124).
4. 3-Hydroxypropanoate <=> 3-Oxopropanoate. Reaction R01608. No gene is listed for this step.
5. 3-Oxopropanoate => Acetyl-CoA. 3-Oxopropanoate + CoA + NAD+ <=> Acetyl-CoA + CO2 + NADH + H+ (R00705, EC 1.2.1.18, 1.2.1.27). Catalysed by malonate-semialdehyde dehydrogenase (acetylating) / methylmalonate-semialdehyde dehydrogenase: aldh6a1 (103136187), 103152679. Alternatively: 3-Oxopropanoate + CoA + NADP+ <=> Acetyl-CoA + CO2 + NADPH + H+ (R00706, EC 1.2.1.18). Catalysed by malonate-semialdehyde dehydrogenase (acetylating) / methylmalonate-semialdehyde dehydrogenase: aldh6a1, 103152679.

[Further reactions]
* beta-Alanine <=> 3-Oxopropanoate. beta-Alanine + 2-Oxoglutarate <=> 3-Oxopropanoate + L-Glutamate (R00908, EC 2.6.1.19). Catalysed by 4-aminobutyrate aminotransferase / (S)-3-amino-2-methylpropionate transaminase: abat (103154359).
* Carnosine => beta-Alanine + L-Histidine. Carnosine + H2O <=> beta-Alanine + L-Histidine (R01166, EC 3.4.13.18). Catalysed by cytosolic nonspecific dipeptidase: 103146841, 103146842.
* L-Aspartate => beta-Alanine. L-Aspartate <=> beta-Alanine + CO2 (R00489, EC 4.1.1.11, 4.1.1.15). Catalysed by glutamate decarboxylase: 103151571, gad2 (103140556), gad1a (103134282); sulfinoalanine decarboxylase / aspartate 1-decarboxylase: csad (103141092), 103136960, 103137013.
* Malonyl-CoA => Acetyl-CoA. Malonyl-CoA <=> Acetyl-CoA + CO2 (R00233, EC 4.1.1.9). Catalysed by malonyl-CoA decarboxylase: mlycd (103138891).
* Spermine => Spermidine + 3-Aminopropanal. Spermine + Oxygen + H2O <=> Spermidine + 3-Aminopropanal + Hydrogen peroxide (R09076, EC 1.5.3.16). Catalysed by spermine oxidase: smox (103148462).
* 3-Aminopropanal => beta-Alanine. 3-Aminopropanal + NAD+ + H2O <=> beta-Alanine + NADH + H+ (R00904, EC 1.2.1.3, 1.2.1.5). Catalysed by aldehyde dehydrogenase (NAD+): aldh3a2b (103139144), aldh16a1 (103152603), 103147307, aldh2 (103156821); aldehyde dehydrogenase (NAD(P)+): aldh3b1 (103154363), aldh3b4 (103142889); aldehyde dehydrogenase family 9 member A1: aldh9a1b (103140077), aldh9a1a.1 (103139831); aldehyde dehydrogenase family 7 member A1: aldh7a1 (103138553).
* 4-Aminobutyraldehyde => 4-Aminobutanoate. 4-Aminobutyraldehyde + NAD+ + H2O <=> 4-Aminobutanoate + NADH + H+ (R02549, EC 1.2.1.3). Catalysed by aldehyde dehydrogenase (NAD+): aldh3a2b, aldh16a1, 103147307, aldh2; aldehyde dehydrogenase family 9 member A1: aldh9a1b, aldh9a1a.1; aldehyde dehydrogenase family 7 member A1: aldh7a1.
* 1,3-Diaminopropane => 3-Aminopropanal. 1,3-Diaminopropane + Oxygen + H2O <=> 3-Aminopropanal + Ammonia + Hydrogen peroxide (R03139, EC 1.4.3.21). Catalysed by primary-amine oxidase: aoc2 (103131711).

[Compounds on the reference map, across all species]
Acetyl-CoA; L-Aspartate; Malonyl-CoA; beta-Alanine; Propanoyl-CoA; Uracil; L-Histidine; 3-Oxopropanoate; Spermidine; 4-Aminobutanoate; Malonate; Carnosine; 5,6-Dihydrouracil; 4-Aminobutyraldehyde; Spermine; Propynoate; Pantothenate; Propenoyl-CoA; 1,3-Diaminopropane; 3-Hydroxypropanoate; N-Acetyl-beta-alanine; beta-Alanyl-N(pi)-methyl-L-histidine; beta-Alanyl-CoA; 3-Ureidopropionate; D-4'-Phosphopantothenate; Quinolinate; beta-Alanyl-L-arginine; beta-Alanyl-L-lysine; 3-Aminopropanal; 3-Hydroxypropionyl-CoA; beta-Nitropropanoate; 3-Aminopropiononitrile

[Modules complete in this genome]
* Pyrimidine degradation, uracil => beta-alanine, thymine => 3-aminoisobutanoate (M00046)

[Related pathways]
* Fatty acid biosynthesis; Pyrimidine metabolism; Alanine, aspartate and glutamate metabolism; Arginine and proline metabolism; Propanoate metabolism; Pantothenate and CoA biosynthesis
